L-arabinan degradation in Aspergillus caelatus

Class: Glycan metabolism. Proteins placed by automatic annotation (unreviewed entries).

Other members. Genes: BDV27DRAFT_136800 (A0A5N6ZNJ8), BDV27DRAFT_136801 (A0A5N6ZNN8), BDV27DRAFT_166651 (A0A5N6ZW06), BDV27DRAFT_146284 (A0A5N7A228), BDV27DRAFT_129481 (A0A5N7A2M8), BDV27DRAFT_140817 (A0A5N7AL07), BDV27DRAFT_35533 (A0A5N7AL58)
